# Mucin type O-glycan biosynthesis - Martes martes (European pine marten)
KEGG pathway mmaq00512
Organism: Martes martes (European pine marten)
Projected from a reference pathway through KEGG orthologs, so not all of it need apply to this organism.
Only part of this genome's gene assignments is listed here.
Class: Metabolism > Glycan biosynthesis and metabolism

[O-glycan biosynthesis, mucin type core (module M00056, partly present)]
Step 1: [Protein]-L-serine + UDP-N-acetyl-D-galactosamine => Tn antigen. UDP-N-acetyl-D-galactosamine + [Protein]-L-serine <=> UDP + Tn antigen (R05907, EC 2.4.1.41). Catalysed by polypeptide N-acetylgalactosaminyltransferase: GALNT7 (308338877).
Step 2: Tn antigen => Thomsen-Friedenreich antigen. UDP-D-galactose + Tn antigen <=> UDP + Thomsen-Friedenreich antigen (R05908, EC 2.4.1.122). Catalysed by glycoprotein-N-acetylgalactosamine 3-beta-galactosyltransferase: C1GALT1 (308352617).
Step 3: Thomsen-Friedenreich antigen => (Gal)1 (GalNAc)1 (GlcNAc)1 (Ser/Thr)1. UDP-N-acetyl-D-glucosamine + Thomsen-Friedenreich antigen <=> UDP + G00025 (R05912, EC 2.4.1.102). Catalysed by N-acetylglucosaminyltransferase 3, mucin type: GCNT3 (308345497); beta-1,6-N-acetylglucosaminyltransferase 4: GCNT4 (308343400).
Step 4: From the product of step 1: Tn antigen => (GalNAc)1 (GlcNAc)1 (Ser/Thr)1. Reaction R05909.
Step 5: (GalNAc)1 (GlcNAc)1 (Ser/Thr)1 => (GalNAc)1 (GlcNAc)2 (Ser/Thr)1. UDP-N-acetyl-D-glucosamine + G00028 <=> UDP + G00029 (R05915, EC 2.4.1.148). Catalysed by N-acetylglucosaminyltransferase 3, mucin type: GCNT3.
Step 6: From the product of step 1: Tn antigen => (GalNAc)1 (GlcNAc)1 (Ser/Thr)1. Reaction R05910.

[Further reactions]
Sialyl T antigen => (Gal)1 (GalNAc)1 (Neu5Ac)2 (Ser/Thr)1. CMP-N-acetylneuraminate + Sialyl T antigen <=> CMP + G00027 (R05914, EC 2.4.3.7). Catalysed by N-acetylgalactosaminide alpha-2,6-sialyltransferase (sialyltransferase 7D): ST6GALNAC4 (308353466).
(GalNAc)1 (GlcNAc)1 (Ser/Thr)1 => (Gal)1 (GalNAc)1 (GlcNAc)1 (Ser/Thr)1. UDP-D-galactose + G00031 <=> UDP + G00032 (R07628, EC 2.4.1.-). Catalysed by beta-1,4-galactosyltransferase 5: B4GALT5 (308348942).
